L-isoleucine biosynthesis in Bizionia myxarmorum

Class: Amino-acid biosynthesis. Proteins placed by automatic annotation (unreviewed entries).

Sub-pathway: L-isoleucine from 2-oxobutanoate
Step 4 of 4: branched-chain-amino-acid transaminase (EC 2.6.1.42). Genes: ES674_07240 (A0A5D0RGA4)
  L-valine + 2-oxoglutarate = 3-methyl-2-oxobutanoate + L-glutamate [RHEA:24813]
  L-leucine + 2-oxoglutarate = 4-methyl-2-oxopentanoate + L-glutamate [RHEA:18321]
  L-isoleucine + 2-oxoglutarate = (S)-3-methyl-2-oxopentanoate + L-glutamate [RHEA:24801]
